Cytoskeleton organisation > microfilament network > actin polymerisation > SCAR/WAVE ARP2/3-activating complex > component SCAR
Calamus simplicifolius, MapMan bin assignment (PLAZA 5.0)

Identifier: 20.2.2.2.4
Parent bin: Cytoskeleton organisation > microfilament network > actin polymerisation > SCAR/WAVE ARP2/3-activating complex

Genes assigned to this bin (5):
CALSI_Maker00019097, CALSI_Maker00026894, CALSI_Maker00027048, CALSI_Maker00029251, CALSI_Maker00043601
